Glycolysis in Desulfoscipio gibsoniae DSM 7213

Genome GCF_000233715.2 (Clostridia); 12 of 18 orthologous groups present.

- Hxk, Hexokinase (COG5026; EC 2.7.1.1): DESGI_RS12630 (WP_006521778.1, 438 aa)
- Pgi, Glucose-6-phosphate isomerase (COG0166; EC 5.3.1.9): DESGI_RS20465 (WP_006521393.1, 465 aa)
- PfkA, 6-phosphofructokinase, ATP- or PPi-dependent (COG0205; EC 2.7.1.11;EC 2.7.1.90): DESGI_RS09465 (WP_006524527.1, 365 aa), DESGI_RS11635 (WP_006523096.1, 320 aa)
- Fba, Fructose bisphosphate aldolase, class II (COG0191; EC 4.1.2.13): DESGI_RS22015 (WP_006522298.1, 284 aa)
- FbaB, Fructose bisphosphate aldolase, class IA (COG1830; EC 4.1.2.13): DESGI_RS19655 (WP_006521573.1, 267 aa)
- TpiA, Triosephosphate isomerase (COG0149; EC 5.3.1.1): DESGI_RS20410 (WP_006521403.1, 261 aa)
- GapA, Glyceraldehyde-3-phosphate dehydrogenase (COG0057; EC 1.2.1.12): DESGI_RS15855 (WP_006523344.1, 362 aa), DESGI_RS20420 (WP_006521401.1, 343 aa)
- Pgk, 3-phosphoglycerate kinase (COG0126; EC 2.7.2.3): DESGI_RS20415 (WP_006521402.1, 394 aa)
- GpmI, Phosphoglycerate mutase, BPG-independent (COG0696; EC 5.4.2.12): DESGI_RS20405 (WP_006521404.1, 515 aa)
- ApgM, Phosphoglycerate mutase, BPG-independent, archaeal type (COG3635; EC 5.4.2.12): DESGI_RS12045 (WP_006521659.1, 403 aa)
- Eno, Enolase (COG0148; EC 4.2.1.11): DESGI_RS20400 (WP_006521405.1, 428 aa)
- PykF, Pyruvate kinase (COG0469; EC 2.7.1.40): DESGI_RS11630 (WP_006523095.1, 583 aa)
Not found in this genome: Glk (COG0837), OxdD (COG2140), RbsK (COG0524), Pfk2 (COG4809), Fba1 (COG3588), GpmA (COG0588)
